Organism: Ananas comosus
Source: MapMan bin assignment (PLAZA 5.0)

Genes assigned to this bin (1):
- Aco016509

MapMan bin: Protein modification > phosphorylation > TKL protein kinase superfamily > MLK protein kinase families > protein kinase (MLK-PP2C)
Identifier: 18.4.1.31.3
Parent bin: Protein modification > phosphorylation > TKL protein kinase superfamily > MLK protein kinase families
